Organism: Eucalyptus grandis
Source: MapMan bin assignment (PLAZA 5.0)

Genes assigned to this bin (1):
- LOC104415973 (alternative NAD(P)H-ubiquinone oxidoreductase C1, chloroplastic/mitochondrial)

MapMan bin: Cellular respiration > oxidative phosphorylation > alternative NAD(P)H dehydrogenase activities > type-II NAD(P)H dehydrogenase activities > NAD(P)H dehydrogenase (NDC)
Identifier: 2.4.2.1.3
Parent bin: Cellular respiration > oxidative phosphorylation > alternative NAD(P)H dehydrogenase activities > type-II NAD(P)H dehydrogenase activities
